Redox homeostasis > enzymatic reactive oxygen scavenging
Marchantia polymorpha, MapMan bin assignment (MapMan store resource 538)

Identifier: 10.2
Parent bin: Redox homeostasis
Child terms with annotated genes: Redox homeostasis > enzymatic reactive oxygen scavenging > superoxide dismutase activities (5); Redox homeostasis > enzymatic reactive oxygen scavenging > catalase (4); Redox homeostasis > enzymatic reactive oxygen scavenging > glutathione peroxidase (2)

Redox homeostasis > enzymatic reactive oxygen scavenging > superoxide dismutase activities (5):
mapoly0005s0177, mapoly0007s0275, mapoly0009s0094, mapoly0127s0018, mapoly0152s0017

Redox homeostasis > enzymatic reactive oxygen scavenging > catalase (4):
- mapoly0068s0055
- mapoly0125s0005
- mapoly0127s0052
- mapoly0127s0054

Redox homeostasis > enzymatic reactive oxygen scavenging > glutathione peroxidase (2):
mapoly0080s0085 mapoly0023s0153
